Cysteine and methionine metabolism - Kovacikia minuta
KEGG pathway kov00270
Organism: Kovacikia minuta (Prokaryotes > Bacteria > Cyanobacteriota > Kovacikia)
Derived from the reference map by orthology, which does not show that the pathway is active here.
Class: Metabolism > Amino acid metabolism

Cysteine and methionine are sulfur-containing amino acids. Cysteine is synthesized from serine through different pathways in different organism groups. In bacteria and plants, cysteine is converted from serine (via acetylserine) by transfer of hydrogen sulfide. In animals, methionine-derived homocysteine is used as sulfur source and its condensation product with serine (cystathionine) is converted to cysteine. Cysteine is metabolized to pyruvate in multiple routes. Methionine is an essential amino acid, which animals cannot synthesize. In bacteria and plants, methionine is synthesized from aspartate. S-Adenosylmethionine (SAM), synthesized from methionine and ATP, is a methyl group donor in many important transfer reactions including DNA methylation for regulation of gene expression. SAM may also be used to regenerate methionine in the methionine salvage pathway.

Cysteine biosynthesis, serine => cysteine (module M00021, complete in this genome)
1) L-Serine <=> O-Acetyl-L-serine. L-Serine + Acetyl-CoA <=> O-Acetyl-L-serine + CoA (R00586, EC 2.3.1.30). Catalysed by serine O-acetyltransferase: K9N68_05045, cysE (K9N68_10705).
2) O-Acetyl-L-serine + Hydrogen sulfide => L-Cysteine. O-Acetyl-L-serine + Hydrogen sulfide <=> L-Cysteine + Acetate (R00897, EC 2.5.1.47). Catalysed by cysteine synthase: cysK (K9N68_00190), K9N68_21490, cysK (K9N68_34460).

Methionine biosynthesis, aspartate => homoserine => methionine (module M00017, partly present)
1) L-Aspartate => 4-Phospho-L-aspartate. Reaction R00480. No gene is listed for this step.
2) 4-Phospho-L-aspartate => L-Aspartate 4-semialdehyde. L-Aspartate 4-semialdehyde + Orthophosphate + NADP+ <=> 4-Phospho-L-aspartate + NADPH + H+ (R02291, EC 1.2.1.11). Catalysed by aspartate-semialdehyde dehydrogenase: K9N68_12175.
3) L-Aspartate 4-semialdehyde <=> L-Homoserine. L-Homoserine + NAD+ <=> L-Aspartate 4-semialdehyde + NADH + H+ (R01773, EC 1.1.1.3). Catalysed by homoserine dehydrogenase: K9N68_07675. Alternatively: L-Homoserine + NADP+ <=> L-Aspartate 4-semialdehyde + NADPH + H+ (R01775, EC 1.1.1.3). Catalysed by homoserine dehydrogenase: K9N68_07675.
4) L-Homoserine <=> O-Succinyl-L-homoserine. Succinyl-CoA + L-Homoserine <=> CoA + O-Succinyl-L-homoserine (R01777, EC 2.3.1.46). Catalysed by homoserine O-acetyltransferase/O-succinyltransferase: metX (K9N68_34560).
5) O-Succinyl-L-homoserine => L-Cystathionine. Reaction R03260. No gene is listed for this step.
6) From the product of step 3: L-Homoserine => O-Phospho-L-homoserine. ATP + L-Homoserine <=> ADP + O-Phospho-L-homoserine (R01771, EC 2.7.1.39). Catalysed by homoserine kinase: thrB (K9N68_07780).
7) O-Phospho-L-homoserine => L-Cystathionine. Reaction R13363. No gene is listed for this step.
8) L-Cystathionine => L-Homocysteine. Reaction R01286. No gene is listed for this step.
9) L-Homocysteine => L-Methionine. 5-Methyltetrahydrofolate + L-Homocysteine <=> Tetrahydrofolate + L-Methionine (R00946, EC 2.1.1.13). Catalysed by 5-methyltetrahydrofolate--homocysteine methyltransferase: metH (K9N68_09765).

Methionine degradation (module M00035, partly present)
1) L-Methionine => S-Adenosyl-L-methionine. Orthophosphate + Diphosphate + S-Adenosyl-L-methionine <=> ATP + L-Methionine + H2O (R00177, EC 2.5.1.6). Catalysed by S-adenosylmethionine synthetase: metK (K9N68_20200).
2) S-Adenosyl-L-methionine => S-Adenosyl-L-homocysteine. S-Adenosyl-L-methionine + DNA cytosine <=> S-Adenosyl-L-homocysteine + 5-Methylcytosine in DNA (R04858, EC 2.1.1.37). Catalysed by DNA (cytosine-5)-methyltransferase 1: dcm (K9N68_31255), K9N68_39795.
3) S-Adenosyl-L-homocysteine => L-Homocysteine. S-Adenosyl-L-homocysteine + H2O <=> Adenosine + L-Homocysteine (R00192, EC 3.13.2.1). Catalysed by adenosylhomocysteinase: ahcY (K9N68_24935).
4) L-Serine + L-Homocysteine => L-Cystathionine. Reaction R01290. No gene is listed for this step.

Further reactions
S-Adenosylmethioninamine => 5'-Methylthioadenosine. S-Adenosylmethioninamine + Putrescine <=> 5'-Methylthioadenosine + Spermidine (R01920, EC 2.5.1.16). Catalysed by spermidine synthase: K9N68_03590, K9N68_26825.
5'-Methylthioadenosine => S-Methyl-5-thio-D-ribose 1-phosphate. 5'-Methylthioadenosine + Orthophosphate <=> Adenine + S-Methyl-5-thio-D-ribose 1-phosphate (R01402, EC 2.4.2.28). Catalysed by 5'-methylthioadenosine phosphorylase: K9N68_28395; purine-nucleoside/S-methyl-5'-thioadenosine phosphorylase / adenosine deaminase: pgeF (K9N68_12625).
S-Methyl-5-thio-D-ribose 1-phosphate <=> S-Methyl-5-thio-D-ribulose 1-phosphate (R04420, EC 5.3.1.23). Catalysed by methylthioribose-1-phosphate isomerase: mtnA (K9N68_25090).
Methanethiol => L-Methionine. O-Acetyl-L-homoserine + Methanethiol <=> L-Methionine + Acetate (R00651, EC 2.5.1.49). Catalysed by O-acetylhomoserine (thiol)-lyase: K9N68_34555.
5'-Methylthioadenosine => 5'-S-Methyl-5'-thioinosine. 5'-Methylthioadenosine + H2O <=> 5'-S-Methyl-5'-thioinosine + Ammonia (R09660, EC 3.5.4.31). Catalysed by 5-methylthioadenosine/S-adenosylhomocysteine deaminase: K9N68_22070.
L-Aspartate 4-semialdehyde => L-Homocysteine. Hydrogen sulfide + L-Aspartate 4-semialdehyde + 2 Reduced ferredoxin + 2 H+ <=> L-Homocysteine + H2O + 2 Oxidized ferredoxin (R12505, EC 2.8.1.16). Catalysed by L-aspartate semialdehyde sulfurtransferase: K9N68_18600; L-aspartate semialdehyde sulfurtransferase ferredoxin: K9N68_30100.
S-Inosyl-L-homocysteine => S-Adenosyl-L-homocysteine. S-Adenosyl-L-homocysteine + H2O <=> S-Inosyl-L-homocysteine + Ammonia (R00193, EC 3.5.4.28). Catalysed by 5-methylthioadenosine/S-adenosylhomocysteine deaminase: K9N68_22070.
L-Homoserine => O-Acetyl-L-homoserine. Acetyl-CoA + L-Homoserine <=> CoA + O-Acetyl-L-homoserine (R01776, EC 2.3.1.31). Catalysed by homoserine O-acetyltransferase/O-succinyltransferase: metX.
O-Acetyl-L-homoserine => L-Homocysteine. O-Acetyl-L-homoserine + Hydrogen sulfide <=> L-Homocysteine + Acetate (R01287, EC 2.5.1.49). Catalysed by O-acetylhomoserine (thiol)-lyase: K9N68_34555.
O-Acetyl-L-homoserine => L-Homocysteine. O-Acetyl-L-homoserine + Thiosulfate + Thioredoxin + H+ <=> L-Homocysteine + Sulfite + Thioredoxin disulfide + Acetate (R02026). Catalysed by O-acetylhomoserine (thiol)-lyase: K9N68_34555.
2-Oxobutanoate <=> (S)-2-Aminobutanoate. (S)-2-Aminobutanoate + 2-Oxoglutarate <=> 2-Oxobutanoate + L-Glutamate (R10991, EC 2.6.1.42). Catalysed by branched-chain amino acid aminotransferase: K9N68_09550.
3-Sulfino-L-alanine => 3-Sulfinylpyruvate. 3-Sulfino-L-alanine + 2-Oxoglutarate <=> 3-Sulfinylpyruvate + L-Glutamate (R02619, EC 2.6.1.1). Catalysed by aspartate aminotransferase: K9N68_24835.
Mercaptopyruvate => Pyruvate. Mercaptopyruvate + Thioredoxin <=> Hydrogen sulfide + Pyruvate + Thioredoxin disulfide (R03105, EC 2.8.1.2). Catalysed by thiosulfate/3-mercaptopyruvate sulfurtransferase: K9N68_10880, K9N68_34755.
L-Cysteine <=> Mercaptopyruvate. L-Cysteine + 2-Oxoglutarate <=> Mercaptopyruvate + Glutamate (R00896, EC 2.6.1.1). Catalysed by aspartate aminotransferase: K9N68_24835.
L-Cysteate <=> 3-Sulfopyruvate. L-Cysteate + 2-Oxoglutarate <=> 3-Sulfopyruvate + L-Glutamate (R02433, EC 2.6.1.1). Catalysed by aspartate aminotransferase: K9N68_24835.
3-Phosphonooxypyruvate <=> 3-Phospho-D-glycerate. 3-Phospho-D-glycerate + NAD+ <=> 3-Phosphonooxypyruvate + NADH + H+ (R01513, EC 1.1.1.95). Catalysed by D-3-phosphoglycerate dehydrogenase / 2-oxoglutarate reductase: serA (K9N68_29520).
O-Phospho-L-serine => L-Cysteine. O-Phospho-L-serine + Hydrogen sulfide <=> L-Cysteine + Orthophosphate (R07274, EC 2.5.1.47). Catalysed by cysteine synthase: cysK, K9N68_21490.
(2R)-3-Sulfolactate <=> 3-Sulfopyruvate. (2R)-3-Sulfolactate + NAD+ <=> 3-Sulfopyruvate + NADH + H+ (R07136, EC 1.1.1.37). Catalysed by malate dehydrogenase: mdh (K9N68_09925).

Compounds on the reference map, across all species
S-Adenosyl-L-methionine; S-Adenosyl-L-homocysteine; Pyruvate; L-Alanine; L-Aspartate; Glutathione; Sulfate; L-Serine; L-Methionine; Sulfite; L-Cysteine; 2-Oxobutanoate; L-Homocysteine; 5'-Methylthioadenosine; 3-Phospho-D-glycerate; L-Homoserine; Hydrogen sulfide; Methanethiol; L-Aspartate 4-semialdehyde; L-Cystine; L-Cysteate; 3-Sulfino-L-alanine; D-Cysteine; Mercaptopyruvate; O-Acetyl-L-serine; O-Phospho-L-serine; O-Acetyl-L-homoserine; O-Phospho-L-homoserine; O-Succinyl-L-homoserine; S-Adenosylmethioninamine; 4-Methylthio-2-oxobutanoic acid; 1-Aminocyclopropane-1-carboxylate; L-Homocystine; Thiocysteine; Dehydroalanine; L-Cystathionine; (S)-2-Aminobutanoate; L-Methionine S-oxide; 4-Phospho-L-aspartate; 5-Methylthio-D-ribose; N-Formylmethionine; 3-Phosphonooxypyruvate; S-Inosyl-L-homocysteine; S-Ribosyl-L-homocysteine; S-Methyl-5-thio-D-ribose 1-phosphate; S-Methyl-5-thio-D-ribulose 1-phosphate; Nicotianamine; Aminoacyl-L-methionine; S-Glutathionyl-L-cysteine; 3-Sulfinylpyruvate; 3-Sulfopyruvate; 3-Mercaptolactate; S-Sulfo-L-cysteine; Ethylene; 3-(Methylthio)propanoate; Sulfur dioxide; 1-Deoxy-D-xylulose 5-phosphate; HSO3-; (S)-3-Sulfolactate; (2R)-3-Sulfolactate; 1,2-Dihydroxy-5-(methylthio)pent-1-en-3-one; 2,3-Diketo-5-methylthiopentyl-1-phosphate; 2-Hydroxy-3-keto-5-methylthiopentenyl-1-phosphate; N-Acyl-L-homoserine lactone; 5'-S-Methyl-5'-thioinosine; gamma-L-Glutamyl-L-2-aminobutyrate; Ophthalmate; S-Methyl-1-thio-D-xylulose 5-phosphate

Modules complete in this genome
Cysteine biosynthesis, serine => cysteine (M00021)

Related pathways
Glycolysis / Gluconeogenesis; Alanine, aspartate and glutamate metabolism; Glycine, serine and threonine metabolism; Valine, leucine and isoleucine biosynthesis; Taurine and hypotaurine metabolism; Glutathione metabolism; Pyruvate metabolism; Propanoate metabolism; Pantothenate and CoA biosynthesis; Terpenoid backbone biosynthesis; Sulfur metabolism
